# beta-Alanine metabolism - Hymenobacter sublimis
KEGG pathway hsb00410
Organism: Hymenobacter sublimis (Prokaryotes > Bacteria > Bacteroidota > Hymenobacter)
Derived from the reference map by orthology, which does not show that the pathway is active here.
Only part of this genome's gene assignments is listed here.
Class: Metabolism > Metabolism of other amino acids

## Reactions
* Propanoyl-CoA <=> Propenoyl-CoA. Electron-transferring flavoprotein + Propanoyl-CoA <=> Reduced electron-transferring flavoprotein + Propenoyl-CoA (R04432, EC 1.3.8.1). Catalysed by butyryl-CoA dehydrogenase: MWH26_15445.
* beta-Alanine => Pantothenate. ATP + (R)-Pantoate + beta-Alanine <=> AMP + Diphosphate + Pantothenate (R02473, EC 6.3.2.1). Catalysed by pantoate--beta-alanine ligase: panC (MWH26_18290).
* L-Aspartate => beta-Alanine. L-Aspartate <=> beta-Alanine + CO2 (R00489, EC 4.1.1.11). Catalysed by aspartate 1-decarboxylase: MWH26_18295.
* 3-Aminopropanal => beta-Alanine. 3-Aminopropanal + NAD+ + H2O <=> beta-Alanine + NADH + H+ (R00904, EC 1.2.1.3). Catalysed by aldehyde dehydrogenase (NAD+): MWH26_16285.
* 4-Aminobutyraldehyde => 4-Aminobutanoate. 4-Aminobutyraldehyde + NAD+ + H2O <=> 4-Aminobutanoate + NADH + H+ (R02549, EC 1.2.1.3). Catalysed by aldehyde dehydrogenase (NAD+): MWH26_16285.
